CTP biosynthesis via salvage pathway in Aquimarina aggregata

Class: Pyrimidine metabolism. Proteins placed by automatic annotation (unreviewed entries).

Sub-pathway: CTP from cytidine
Step 1 of 3: uridine/cytidine kinase (EC 2.7.1.48). Genes: AWE51_18275 (A0A162X8V4)
  uridine + ATP = UMP + ADP + H(+) [RHEA:16825]
  cytidine + ATP = CMP + ADP + H(+) [RHEA:24674]
